# Folate biosynthesis - Roseitalea porphyridii
KEGG pathway rpod00790
Organism: Roseitalea porphyridii (Prokaryotes > Bacteria > Alphaproteobacteria > Roseitalea)
Genes are placed on KEGG's reference pathway by orthology. The organism may not use every step.
Class: Metabolism > Metabolism of cofactors and vitamins

Molybdenum cofactor biosynthesis, GTP => molybdenum cofactor (module M00880, complete in this genome)
1) GTP => (8S)-3',8-Cyclo-7,8-dihydroguanosine 5'-triphosphate. GTP + S-Adenosyl-L-methionine + Reduced acceptor <=> (8S)-3',8-Cyclo-7,8-dihydroguanosine 5'-triphosphate + 5'-Deoxyadenosine + L-Methionine + Acceptor (R09394, EC 4.1.99.22). Catalysed by GTP 3',8-cyclase: moaA (E0E05_10885).
2) (8S)-3',8-Cyclo-7,8-dihydroguanosine 5'-triphosphate => Precursor Z. (8S)-3',8-Cyclo-7,8-dihydroguanosine 5'-triphosphate + H2O <=> Precursor Z + Diphosphate (R11372, EC 4.6.1.17). Catalysed by cyclic pyranopterin monophosphate synthase: moaC (E0E05_09600).
3) Precursor Z => Molybdopterin. Precursor Z + 2 Thiocarboxy-[sulfur-carrier protein] <=> Molybdopterin + 2 Sulfur-carrier protein (R09395, EC 2.8.1.12). Catalysed by molybdopterin synthase catalytic subunit: E0E05_06625.
4) Molybdopterin => Adenylated molybdopterin. ATP + Molybdopterin <=> Diphosphate + Adenylated molybdopterin (R09726, EC 2.7.7.75). Catalysed by molybdopterin adenylyltransferase: moaB (E0E05_04580).
5) Adenylated molybdopterin => Molybdoenzyme molybdenum cofactor. Adenylated molybdopterin + Molybdate <=> Molybdoenzyme molybdenum cofactor + AMP + H2O (R09735, EC 2.10.1.1). Catalysed by molybdopterin molybdotransferase: E0E05_10930, E0E05_09605.

Tetrahydrofolate biosynthesis, GTP => THF (module M00126, partly present)
1) GTP => Formamidopyrimidine nucleoside triphosphate. GTP + H2O <=> Formamidopyrimidine nucleoside triphosphate (R00428, EC 3.5.4.16). Catalysed by GTP cyclohydrolase IA: folE (E0E05_10115).
2) Formamidopyrimidine nucleoside triphosphate => 2,5-Diaminopyrimidine nucleoside triphosphate. Formamidopyrimidine nucleoside triphosphate + H2O <=> 2,5-Diaminopyrimidine nucleoside triphosphate + Formate (R05046, EC 3.5.4.16). Catalysed by GTP cyclohydrolase IA: folE.
3) 2,5-Diaminopyrimidine nucleoside triphosphate <=> 2,5-Diamino-6-(5'-triphosphoryl-3',4'-trihydroxy-2'-oxopentyl)-amino-4-oxopyrimidine (R05048, EC 3.5.4.16). Catalysed by GTP cyclohydrolase IA: folE.
4) 2,5-Diamino-6-(5'-triphosphoryl-3',4'-trihydroxy-2'-oxopentyl)-amino-4-oxopyrimidine => 7,8-Dihydroneopterin 3'-triphosphate. 7,8-Dihydroneopterin 3'-triphosphate + H2O <=> 2,5-Diamino-6-(5'-triphosphoryl-3',4'-trihydroxy-2'-oxopentyl)-amino-4-oxopyrimidine (R04639, EC 3.5.4.16). Catalysed by GTP cyclohydrolase IA: folE.
5) 7,8-Dihydroneopterin 3'-triphosphate => Dihydroneopterin phosphate. Reaction R04638. No gene is listed for this step.
6) Dihydroneopterin phosphate => 7,8-Dihydroneopterin. Reaction R04621. No gene is listed for this step.
7) 7,8-Dihydroneopterin => 6-(Hydroxymethyl)-7,8-dihydropterin. 7,8-Dihydroneopterin <=> Glycolaldehyde + 6-(Hydroxymethyl)-7,8-dihydropterin (R03504, EC 4.1.2.25). Catalysed by 7,8-dihydroneopterin aldolase/epimerase/oxygenase: folB (E0E05_10665).
8) 6-(Hydroxymethyl)-7,8-dihydropterin => 6-Hydroxymethyl-7,8-dihydropterin diphosphate. ATP + 6-(Hydroxymethyl)-7,8-dihydropterin <=> AMP + 6-Hydroxymethyl-7,8-dihydropterin diphosphate (R03503, EC 2.7.6.3). Catalysed by 2-amino-4-hydroxy-6-hydroxymethyldihydropteridine diphosphokinase: folK (E0E05_10660).
9) From the product of step 7: 6-(Hydroxymethyl)-7,8-dihydropterin => Dihydropteroate. 6-(Hydroxymethyl)-7,8-dihydropterin + 4-Aminobenzoate <=> Dihydropteroate + H2O (R03066, EC 2.5.1.15). Catalysed by dihydropteroate synthase: folP (E0E05_10670).
10) From the product of step 8: 6-Hydroxymethyl-7,8-dihydropterin diphosphate => Dihydropteroate. 6-Hydroxymethyl-7,8-dihydropterin diphosphate + 4-Aminobenzoate <=> Diphosphate + Dihydropteroate (R03067, EC 2.5.1.15). Catalysed by dihydropteroate synthase: folP.
11) Dihydropteroate => Dihydrofolate. ATP + Dihydropteroate + L-Glutamate <=> ADP + Orthophosphate + Dihydrofolate (R02237, EC 6.3.2.12, 6.3.2.17). Catalysed by dihydrofolate synthase / folylpolyglutamate synthase: E0E05_01440.
12) Dihydrofolate <=> Tetrahydrofolate. Tetrahydrofolate + NAD+ <=> Dihydrofolate + NADH + H+ (R00936, EC 1.5.1.3). Catalysed by dihydrofolate reductase: E0E05_13060. Alternatively: Tetrahydrofolate + NADP+ <=> Dihydrofolate + NADPH + H+ (R00939, EC 1.5.1.3). Catalysed by dihydrofolate reductase: E0E05_13060.

Further reactions
GTP => 2,5-Diamino-6-(5-phospho-D-ribosylamino)pyrimidin-4(3H)-one. GTP + 4 H2O <=> Formate + 2,5-Diamino-6-(5-phospho-D-ribosylamino)pyrimidin-4(3H)-one + 2 Orthophosphate (R00425, EC 3.5.4.25). Catalysed by 3,4-dihydroxy 2-butanone 4-phosphate synthase / GTP cyclohydrolase II: ribB (E0E05_04725).
7,8-Dihydroneopterin => 7,8-Dihydroxanthopterin. 7,8-Dihydroneopterin + Oxygen <=> 7,8-Dihydroxanthopterin + Formate + Glycolaldehyde (R11037, EC 1.13.11.81). Catalysed by 7,8-dihydroneopterin aldolase/epimerase/oxygenase: folB.
7,8-Dihydroneopterin <=> 7,8-Dihydromonapterin (R11073, EC 5.1.99.8). Catalysed by 7,8-dihydroneopterin aldolase/epimerase/oxygenase: folB.
Dihydrofolate <=> Folate. Dihydrofolate + NAD+ <=> Folate + NADH + H+ (R02235, EC 1.5.1.3). Catalysed by dihydrofolate reductase: E0E05_13060.
Folate => Tetrahydrofolate. Tetrahydrofolate + 2 NAD+ <=> Folate + 2 NADH + 2 H+ (R00937, EC 1.5.1.3). Catalysed by dihydrofolate reductase: E0E05_13060.
Tetrahydrofolate <=> THF-L-glutamate. ATP + Tetrahydrofolate + L-Glutamate <=> ADP + Orthophosphate + THF-L-glutamate (R00942, EC 6.3.2.17). Catalysed by dihydrofolate synthase / folylpolyglutamate synthase: E0E05_01440.
Folate => Tetrahydrofolate. Tetrahydrofolate + 2 NADP+ <=> Folate + 2 NADPH + 2 H+ (R00940, EC 1.5.1.3). Catalysed by dihydrofolate reductase: E0E05_13060.
Dihydrofolate <=> Folate. Dihydrofolate + NADP+ <=> Folate + NADPH + H+ (R02236, EC 1.5.1.3). Catalysed by dihydrofolate reductase: E0E05_13060.
4a-Hydroxytetrahydrobiopterin => Dihydrobiopterin. 4a-Hydroxytetrahydrobiopterin <=> Dihydrobiopterin + H2O (R04734, EC 4.2.1.96). Catalysed by 4a-hydroxytetrahydrobiopterin dehydratase: E0E05_16725.
7,8-Dihydrobiopterin => Tetrahydrobiopterin. Tetrahydrobiopterin + NADP+ <=> 7,8-Dihydrobiopterin + NADPH + H+ (R11765, EC 1.5.1.3). Catalysed by dihydrofolate reductase: E0E05_13060.
Molybdoenzyme molybdenum cofactor => Guanylyl molybdenum cofactor. Molybdoenzyme molybdenum cofactor + GTP <=> Guanylyl molybdenum cofactor + Diphosphate (R11581, EC 2.7.7.77). Catalysed by molybdenum cofactor guanylyltransferase: mobA (E0E05_10920).
Molybdoenzyme molybdenum cofactor => Cytidylyl molybdenum cofactor. Molybdoenzyme molybdenum cofactor + CTP <=> Cytidylyl molybdenum cofactor + Diphosphate (R11582, EC 2.7.7.76). Catalysed by molybdenum cofactor cytidylyltransferase: E0E05_14095.
THF-polyglutamate <=> THF-polyglutamate. ATP + THF-polyglutamate(n) + L-Glutamate <=> ADP + Orthophosphate + THF-polyglutamate(n+1) (R04241, EC 6.3.2.17). Catalysed by dihydrofolate synthase / folylpolyglutamate synthase: E0E05_01440.

Modules complete in this genome
Molybdenum cofactor biosynthesis, GTP => molybdenum cofactor (M00880)
